Organism: Christiangramia salexigens. Proteins placed by automatic annotation (unreviewed entries).

Sub-pathway: malonyl-CoA from acetyl-CoA
Step 1 of 1: biotin carboxylase (EC 6.3.4.14). Genes: LPB144_10255 (A0A1L3J6L6)
  N(6)-biotinyl-L-lysyl-[protein] + hydrogencarbonate + ATP = N(6)-carboxybiotinyl-L-lysyl-[protein] + ADP + phosphate + H(+) [RHEA:13501]
Step 1 of 1: acetyl-CoA carboxytransferase (EC 2.1.3.15). Genes: accA (LPB144_00335, A0A1L3J1E5), accD (LPB144_07320, A0A1L3J4Z8)
  N(6)-carboxybiotinyl-L-lysyl-[protein] + acetyl-CoA = N(6)-biotinyl-L-lysyl-[protein] + malonyl-CoA [RHEA:54728]

Not placed at a step:
Other members. Genes: LPB144_04955 (A0A1L3J3W9)

Pathway: malonyl-CoA biosynthesis (lipid metabolism) in Christiangramia salexigens.
